L-arabinan degradation in Helicocarpus griseus UAMH5409

Class: Glycan metabolism. Proteins placed by automatic annotation (unreviewed entries).

Other members. Genes: AJ79_08574 (A0A2B7WS42), AJ79_03963 (A0A2B7XVE8), AJ79_02380 (A0A2B7Y443), AJ79_01377 (A0A2B7Y7I0), AJ79_00644 (A0A2B7YAL9)
